Chlorophyll biosynthesis in Brachypodium distachyon

Class: Porphyrin-containing compound metabolism. Proteins placed by automatic annotation (unreviewed entries).

Member: protochlorophyllide reductase (EC 1.3.1.33). Genes: LOC100821409 (I1IEN1), LOC100824873 (I1J3D6)
  chlorophyllide a + NADP(+) = protochlorophyllide a + NADPH + H(+) [RHEA:11132]
Member: magnesium chelatase (EC 6.6.1.1). Genes: LOC100824575 (I1GLS0), LOC100826370 (I1H168)
  protoporphyrin IX + Mg(2+) + ATP + H2O = Mg-protoporphyrin IX + ADP + phosphate + 3 H(+) [RHEA:13961]
Member: glutamate-1-semialdehyde 2,1-aminomutase (EC 5.4.3.8). Genes: LOC100845106 (I1I8X4)
  (S)-4-amino-5-oxopentanoate = 5-aminolevulinate [RHEA:14265]
Member: magnesium-protoporphyrin IX monomethyl ester (oxidative) cyclase (EC 1.14.13.81). Genes: LOC100828682 (I1HEK1)
  Mg-protoporphyrin IX 13-monomethyl ester + 3 NADPH + 3 O2 + 2 H(+) = 3,8-divinyl protochlorophyllide a + 3 NADP(+) + 5 H2O [RHEA:33235]
Member: 3,8-divinyl protochlorophyllide a 8-vinyl-reductase (NADPH) (EC 1.3.1.75). Genes: LOC100843699 (I1H5G6)
  protochlorophyllide a + NADP(+) = 3,8-divinyl protochlorophyllide a + NADPH + H(+) [RHEA:48884]
Other members. Genes: LOC100828970 (I1GTN8), LOC100834794 (A0A0Q3G4K6)
